Organism: Beta vulgaris
Source: MapMan bin assignment (PLAZA 5.0)

Genes assigned to this bin (1):
- EL10Ac3g06089

MapMan bin: RNA biosynthesis > RNA polymerase II-dependent transcription > transcription co-activation > TFIId complex > component HAF/TAF1
Identifier: 15.3.4.2.2
Parent bin: RNA biosynthesis > RNA polymerase II-dependent transcription > transcription co-activation > TFIId complex
